# Cell cycle organisation > DNA replication > preinitiation > MCM replicative DNA helicase complex > associated component BICE1

Organism: Zostera marina
Source: MapMan bin assignment (PLAZA 5.0)

Genes assigned to this bin (1):
- Zosma06g07400

Identifier: 13.2.1.2.8
Parent bin: Cell cycle organisation > DNA replication > preinitiation > MCM replicative DNA helicase complex
